Carbohydrate-active enzymes of one genome, by CAZy family (locus or protein name [GenBank protein]).
Glycoside Hydrolases (GH) in 85 proteins; GlycosylTransferases (GT) in 49 proteins; Polysaccharide Lyases (PL) in 7 proteins; Carbohydrate Esterases (CE) in 5 proteins; Carbohydrate-Binding Modules (CBM) in 17 proteins

GH1 (9): ACE3MN_19810 [XHB78981.1]; ACE3MN_05810 [XHB81354.1]; ACE3MN_05725 [XHB81337.1]; ACE3MN_04775 [XHB81158.1]; ACE3MN_11705 [XHB82421.1]; ACE3MN_18075 [XHB78667.1]; ACE3MN_06905 [XHB81551.1]; ACE3MN_08395 [XHB81826.1]; ACE3MN_04045 [XHB81025.1]
GH2 (1): ACE3MN_12210 [XHB82517.1]
GH3 (4): ACE3MN_08435 (BglX) [XHB81834.1]; ACE3MN_10340 [XHB82173.1]; ACE3MN_15230 [XHB78138.1]; ACE3MN_16190 (NagZ) [XHB78320.1]
GH4 (6): ACE3MN_23875 [XHB79738.1]; ACE3MN_17060 [XHB78476.1]; ACE3MN_15375 [XHB78166.1]; ACE3MN_09280 [XHB81989.1]; ACE3MN_00110 [XHB80286.1]; ACE3MN_00450 [XHB80347.1]
GH5+CBM35 (1): ACE3MN_05720 [XHB81336.1]
GH8 (2): ACE3MN_01185 (BcsZ) [XHB80488.1]; ACE3MN_01140 [XHB80479.1]
GH13 (5): ACE3MN_09605 (AmyA) [XHB82043.1]; ACE3MN_23865 (TreC) [XHB79736.1]; ACE3MN_13285 (TreY) [XHB82723.1]; ACE3MN_11455 [XHB82375.1]; ACE3MN_00925 [XHB80439.1]
GH18 (1): ACE3MN_15590 [XHB78208.1]
GH23 (5): ACE3MN_24890 [XHB79930.1]; ACE3MN_06600 (MltF) [XHB81492.1]; ACE3MN_03740 (MltC) [XHB82781.1]; ACE3MN_10310 (EmtA) [XHB82167.1]; ACE3MN_22875 (SltY) [XHB79558.1]
GH23+CBM50+CBM50 (1): ACE3MN_21640 (MltD) [XHB79329.1]
GH24 (3): ACE3MN_26885 [XHB83097.1]; ACE3MN_01245 [XHB80500.1]; ACE3MN_15780 [XHB78244.1]
GH28 (3): ACE3MN_06885 [XHB81547.1]; ACE3MN_19945 [XHB79007.1]; ACE3MN_21070 [XHB79223.1]
GH31 (2): ACE3MN_18050 [XHB78662.1]; ACE3MN_00400 (YicI) [XHB80338.1]
GH32 (2): ACE3MN_04710 [XHB81147.1]; ACE3MN_19785 [XHB78977.1]
GH33 (1): ACE3MN_12395 [XHB82552.1]
GH36 (1): ACE3MN_26245 [XHB80163.1]
GH37 (2): ACE3MN_01255 [XHB80502.1]; ACE3MN_10325 [XHB82170.1]
GH38 (1): ACE3MN_26140 [XHB80142.1]
GH42 (2): ACE3MN_20385 [XHB79092.1]; ACE3MN_24075 [XHB79777.1]
GH43 (1): ACE3MN_22205 [XHB79431.1]
GH43+CBM91 (3): ACE3MN_26360 [XHB80185.1]; ACE3MN_03170 [XHB80860.1]; ACE3MN_14845 [XHB78068.1]
GH53 (1): ACE3MN_20390 [XHB79093.1]
GH77 (1): ACE3MN_01775 (MalQ) [XHB80601.1]
GH78 (1): ACE3MN_13800 [XHB77869.1]
GH88 (3): ACE3MN_17220 [XHB78508.1]; ACE3MN_26335 [XHB80180.1]; ACE3MN_03505 [XHB80923.1]
GH91 (1): ACE3MN_26215 [XHB80157.1]
GH102 (1): ACE3MN_05135 (MltA) [XHB81225.1]
GH103 (1): ACE3MN_05890 (MltB) [XHB81370.1]
GH105 (2): ACE3MN_09770 [XHB82069.1]; ACE3MN_06875 [XHB81546.1]
GH108 (1): ACE3MN_14600 [XHB78022.1]
GH127 (1): ACE3MN_00855 [XHB80426.1]
GH154 (1): ACE3MN_03495 [XHB80921.1]
GH186 (2): ACE3MN_16410 (MdoG) [XHB78361.1]; ACE3MN_14105 [XHB77928.1]
GHnc (5): ACE3MN_00930 [XHB80440.1]; ACE3MN_27425 (fragment) [XHB83167.1]; ACE3MN_14940 [XHB78084.1]; ACE3MN_15085 [XHB78111.1]; ACE3MN_08900 [XHB81919.1]
GT2 (12): ACE3MN_16405 (MdoH) [XHB78360.1]; ACE3MN_21490 [XHB79301.1]; ACE3MN_08890 [XHB81917.1]; ACE3MN_01475 (ArnC) [XHB80542.1]; ACE3MN_09530 [XHB82029.1]; ACE3MN_01175 (BcsA) [XHB80486.1]; ACE3MN_08975 [XHB81933.1]; ACE3MN_01120 (BcsA) [XHB80476.1]; ACE3MN_00675 [XHB80391.1]; ACE3MN_08965 [XHB81931.1]; ACE3MN_00740 [XHB80404.1]; ACE3MN_00665 [XHB80389.1]
GT4 (8): ACE3MN_21500 [XHB79303.1]; ACE3MN_21495 [XHB79302.1]; ACE3MN_08970 [XHB81932.1]; ACE3MN_08905 [XHB81920.1]; ACE3MN_08895 [XHB81918.1]; ACE3MN_17300 [XHB78522.1]; ACE3MN_00680 [XHB80392.1]; ACE3MN_00685 [XHB80393.1]
GT4+GT2 (1): ACE3MN_24565 [XHB79867.1]
GT5 (1): ACE3MN_01735 (GlgA) [XHB80593.1]
GT9 (5): ACE3MN_00690 (RfaQ) [XHB80394.1]; ACE3MN_15640 [XHB82896.1]; ACE3MN_00700 [XHB80396.1]; ACE3MN_00720 (RfaF) [XHB80400.1]; ACE3MN_00715 (RfaC) [XHB80399.1]
GT19 (1): ACE3MN_21790 (LpxB) [XHB79351.1]
GT20 (1): ACE3MN_09750 (OtsA) [XHB82065.1]
GT26 (1): ACE3MN_25695 (WecG) [XHB80062.1]
GT28 (1): ACE3MN_22305 (MurG) [XHB79451.1]
GT30 (1): ACE3MN_00670 (WaaA) [XHB80390.1]
GT35 (2): ACE3MN_01770 (MalP) [XHB80600.1]; ACE3MN_01740 (GlgP) [XHB80594.1]
GT51 (4): ACE3MN_21945 (MrcB) [XHB79382.1]; ACE3MN_06755 (PbpC) [XHB81522.1]; ACE3MN_01810 (MrcA) [XHB80608.1]; ACE3MN_02590 (MtgA) [XHB80752.1]
GT56 (1): ACE3MN_25705 [XHB80064.1]
GT73 (1): ACE3MN_00710 [XHB80398.1]
GT83 (1): ACE3MN_01490 (ArnT) [XHB80545.1]
GT84+GH189+GH94 (1): ACE3MN_27615 [XHB83066.1]
GT111+GT8 (1): ACE3MN_08955 [XHB81929.1]
GT119 (2): ACE3MN_19075 (MrdB) [XHB78845.1]; ACE3MN_22310 (FtsW) [XHB79452.1]
GT120 (1): ACE3MN_25700 (WzyE) [XHB80063.1]
GT121 (1): ACE3MN_00705 [XHB80397.1]
PL2 (1): ACE3MN_16740 [XHB78423.1]
PL9 (1): ACE3MN_26645 [XHB80236.1]
PL17 (1): ACE3MN_10170 [XHB82145.1]
PL22 (2): ACE3MN_04685 [XHB81142.1]; ACE3MN_04720 [XHB81149.1]
PL38 (2): ACE3MN_10200 [XHB82844.1]; ACE3MN_10175 [XHB82146.1]
CE4 (1): ACE3MN_16800 (PuuE) [XHB78433.1]
CE8 (2): ACE3MN_13960 [XHB77899.1]; ACE3MN_18375 [XHB78726.1]
CE9 (1): ACE3MN_18915 (NagA) [XHB78820.1]
CE11 (1): ACE3MN_22275 (LpxC) [XHB79445.1]
CBM13 (1): ACE3MN_23280 (fragment) [XHB82963.1]
CBM34+GH13 (1): ACE3MN_20835 (MalZ) [XHB79180.1]
CBM41+CBM48+GH13 (1): ACE3MN_21960 (PulA) [XHB79385.1]
CBM48+GH13 (4): ACE3MN_13280 (GlgX) [XHB82722.1]; ACE3MN_13290 (TreZ) [XHB82724.1]; ACE3MN_01720 (GlgB) [XHB80590.1]; ACE3MN_01725 (GlgX) [XHB80591.1]
CBM50 (4): ACE3MN_04135 (ActS) [XHB81041.1]; ACE3MN_13105 (LysM) [XHB82691.1]; ACE3MN_05455 (NlpD) [XHB81287.1]; ACE3MN_09905 (MepM) [XHB82094.1]

Together, these records describe Klebsiella grimontii 2750.